D-gluconate degradation in Armillaria gallica

Class: Carbohydrate acid metabolism. Proteins placed by automatic annotation (unreviewed entries).

Member: gluconokinase (EC 2.7.1.12). Genes: ARMGADRAFT_801092 (A0A2H3E4H6)
  D-gluconate + ATP = 6-phospho-D-gluconate + ADP + H(+) [RHEA:19433]
